A KEGG organism pathway
Organism: Geobacillus zalihae (Prokaryotes > Bacteria > Bacilli > Geobacillus)
Projected from a reference pathway through KEGG orthologs, so not all of it need apply to this organism.

Reactions
- 2-Hydroxy-2,4-pentadienoate => 4-Hydroxy-2-oxopentanoate. 2-Hydroxy-2,4-pentadienoate + H2O <=> 4-Hydroxy-2-oxopentanoate (R02601, EC 4.2.1.80). Catalysed by 2-keto-4-pentenoate hydratase: IC807_03355.
- 4-Hydroxy-2-oxopentanoate => Pyruvate + Acetaldehyde. Acetaldehyde + Pyruvate <=> 4-Hydroxy-2-oxopentanoate (R00750, EC 4.1.3.39). Catalysed by 4-hydroxy 2-oxovalerate aldolase: dmpG (IC807_03365).
- Acetaldehyde => Acetyl-CoA. Acetaldehyde + CoA + NAD+ <=> Acetyl-CoA + NADH + H+ (R00228, EC 1.2.1.10). Catalysed by acetaldehyde dehydrogenase: IC807_03360.
- 2-Hydroxymuconate <=> gamma-Oxalocrotonate (R03966, EC 5.3.2.6). Catalysed by 4-oxalocrotonate tautomerase: IC807_03375, IC807_13070.
- gamma-Oxalocrotonate => 2-Hydroxy-2,4-pentadienoate. gamma-Oxalocrotonate <=> 2-Hydroxy-2,4-pentadienoate + CO2 (R02602, EC 4.1.1.77). Catalysed by 2-oxo-3-hexenedioate decarboxylase: IC807_03370.

This pathway is Dioxin degradation - Geobacillus zalihae.
KEGG pathway gza00621
Class: Metabolism > Xenobiotics biodegradation and metabolism
